Peptidoglycan recycling in Cohaesibacter gelatinilyticus

Class: Cell wall biogenesis. Proteins placed by automatic annotation (unreviewed entries).

Member: anhydro-N-acetylmuramic acid kinase (EC 2.7.1.170). Genes: anmK (SAMN06265368_1382, A0A285NEX3)
  1,6-anhydro-N-acetyl-beta-muramate + ATP + H2O = N-acetyl-D-muramate 6-phosphate + ADP + H(+) [RHEA:24952]
